Protein homeostasis > ubiquitin-proteasome system > membrane-associated protein degradation > ER-associated protein degradation (ERAD) > substrate processing > deglycosylating peptide:N-glycanase (PNG1)
Brachypodium distachyon, MapMan bin assignment (PLAZA 5.0)

Identifier: 19.2.4.2.3.4
Parent bin: Protein homeostasis > ubiquitin-proteasome system > membrane-associated protein degradation > ER-associated protein degradation (ERAD) > substrate processing

Genes assigned to this bin (1):
- LOC100836739 (peptide-N(4)-(N-acetyl-beta-glucosaminyl)asparagine amidase)
